One subsystem of EMBL GEMs Glycomyces harbinensis CGMCC 4 3516, a genome-scale metabolic model of Glycomyces harbinensis CGMCC 4 3516: 108 reactions and 71 genes.
The model file names no subsystems; reactions are grouped by the subsystem or pathway that their identifiers have in BiGG, VMH, KEGG or MetaCyc, so a group may be only a fragment of its pathway.

reaction | equation | compartment | EC | gene rule | PMID
2',3'-cyclic-nucleotide phosphodiesterase (UMP) (periplasm) | 2',3'-Cyclic UMP + H2O => 3'-UMP + H+ | periplasm | 3.1.4.16 | WP_091040631.1 | -
2',3'-cyclic-nucleotide phosphodiesterase (CMP) (periplasm) | 2',3'-Cyclic CMP + H2O => 3'-cmp + H+ | periplasm | 3.1.4.16 | WP_091040631.1 | -
3'-nucleotidase (CMP) (periplasm) | 3'-cmp + H2O => Cytidine + Phosphate | periplasm | 3.1.3.6 | WP_091040631.1 | -
2',3'-cyclic-nucleotide phosphodiesterase (AMP) (periplasm) | 2',3'-Cyclic AMP + H2O => 3'-AMP + H+ | periplasm | 3.1.4.16 | WP_091040631.1 | -
3'-nucleotidase (AMP) (periplasm) | 3'-AMP + H2O => Adenosine + Phosphate | periplasm | 3.1.3.6 | WP_091040631.1 | -
2',3'-cyclic-nucleotide phosphodiesterase (GMP) (periplasm) | 2',3'-Cyclic GMP + H2O => 3'-GMP + H+ | periplasm | 3.1.4.16 | WP_091040631.1 | -
3'-nucleotidase (GMP) (periplasm) | 3'-GMP + H2O => Guanosine + Phosphate | periplasm | 3.1.3.6 | WP_091040631.1 | -
Adenylate kinase | AMP + ATP <=> 2 ADP | cytosol | 2.7.4.3 | WP_091040351.1 | -
Adentylate kinase (GTP) | AMP + GTP <=> ADP + GDP | cytosol | 2.7.4.4 | WP_091040351.1 | -
Adenylate cyclase | ATP => CAMP + Diphosphate | cytosol | 4.6.1.1 | WP_091029330.1 or WP_091037558.1 or WP_091037875.1 | -
3',5'-cyclic-nucleotide phosphodiesterase | CAMP + H2O => AMP + H+ | cytosol | 3.1.4.53 | WP_091039688.1 | -
ADPribose diphosphatase | ADPribose + H2O => AMP + 2 H+ + Alpha-D-Ribose 5-phosphate | cytosol | 3.6.1.13 | WP_091028665.1 or WP_091033818.1 or WP_091038107.1 or WP_091038464.1 or WP_091039371.1 | -
Ap4A synthetase | 2 ATP + H+ => P1,P4-Bis(5'-adenosyl) tetraphosphate + Diphosphate | cytosol | 2.7.7 | WP_091032790.1 | -
Ap4A hydrolase | P1,P4-Bis(5'-adenosyl) tetraphosphate + H2O => 2 ADP + 2 H+ | cytosol | 3.6.1.41 | - | -
ATP amine hydrolysis (spontaneous) | ATP + H+ + H2O => ITP + Ammonium | cytosol | 3.5.4.18 | none (spontaneous) | -
Adentylate kinase (ITP) | AMP + ITP <=> ADP + IDP | cytosol | - | WP_091040351.1 | -
Nucleoside-triphosphatase (ITP) | H2O + ITP => H+ + IDP + Phosphate | cytosol | 3.6.1.5 | WP_091029748.1 | -
Nucleoside triphosphate pyrophosphorylase (itp) | H2O + ITP => H+ + IMP + Diphosphate | cytosol | 3.6.1.8 | WP_091030528.1 or WP_091040286.1 | -
Cytosine deaminase | Cytosine + H+ + H2O => Ammonium + Uracil | cytosol | 3.5.4.1 | WP_091037600.1 or WP_091037852.1 or WP_091040047.1 | -
Deoxyuridine phosphorylase | Deoxyuridine + Phosphate <=> 2-Deoxy-D-ribose 1-phosphate + Uracil | cytosol | 2.4.2.4 | WP_091037306.1 | -
Purine-nucleoside phosphorylase (Deoxyadenosine) | Deoxyadenosine + Phosphate <=> 2-Deoxy-D-ribose 1-phosphate + Adenine | cytosol | 2.4.2.1 | WP_091037306.1 | -
Purine-nucleoside phosphorylase (Deoxyguanosine) | Deoxyguanosine + Phosphate <=> 2-Deoxy-D-ribose 1-phosphate + Guanine | cytosol | 2.4.2.4 | WP_091037306.1 | -
Purine-nucleoside phosphorylase (Deoxyinosine) | Deoxyinosine + Phosphate <=> 2-Deoxy-D-ribose 1-phosphate + Hypoxanthine | cytosol | 2.4.2.4 | WP_091037306.1 | -
Thymidine phosphorylase | Phosphate + Thymidine <=> 2-Deoxy-D-ribose 1-phosphate + Thymine | cytosol | 2.4.2.4 | WP_091032804.1 | -
Hypoxanthine dehydrogenase | H2O + Hypoxanthine + NAD+ => H+ + NADH + Xanthine | cytosol | 1.17.1.4 | WP_091039783.1 or WP_091039784.1 | -
Purine-nucleoside phosphorylase (Xanthosine) | Phosphate + Xanthosine <=> Alpha-D-Ribose 1-phosphate + Xanthine | cytosol | 2.4.2.1 | WP_091037306.1 | -
Purine-nucleoside phosphorylase (Adenosine) | Adenosine + Phosphate <=> Adenine + Alpha-D-Ribose 1-phosphate | cytosol | 2.4.2.1 | WP_091037306.1 | -
Adenine phosphoribosyltransferase | Adenine + 5-Phospho-alpha-D-ribose 1-diphosphate => AMP + Diphosphate | cytosol | 2.4.2.8 | WP_091027930.1 | -
Purine-nucleoside phosphorylase (Guanosine) | Guanosine + Phosphate <=> Guanine + Alpha-D-Ribose 1-phosphate | cytosol | 2.4.2.15 | WP_091037306.1 | -
Guanine deaminase | Guanine + H+ + H2O => Ammonium + Xanthine | cytosol | 3.5.4.3 | WP_091037716.1 | -
Xanthine dehydrogenase | H2O + NAD+ + Xanthine => H+ + NADH + Urate | cytosol | 1.17.1.4 | WP_091039783.1 or WP_091039784.1 | -
Guanine phosphoribosyltransferase | Guanine + 5-Phospho-alpha-D-ribose 1-diphosphate => GMP + Diphosphate | cytosol | 2.4.2.8 | WP_091027930.1 or WP_091040163.1 | -
Guanylate kinase (GMP:ATP) | ATP + GMP <=> ADP + GDP | cytosol | 2.7.4.8 | WP_091034879.1 | -
5'-nucleotidase (GMP) | GMP + H2O => Guanosine + Phosphate | cytosol | 3.1.3.5 | WP_091040631.1 | -
Purine-nucleoside phosphorylase (Inosine) | Inosine + Phosphate <=> Hypoxanthine + Alpha-D-Ribose 1-phosphate | cytosol | 2.4.2.15 | WP_091037306.1 | -
Hypoxanthine phosphoribosyltransferase (Hypoxanthine) | Hypoxanthine + 5-Phospho-alpha-D-ribose 1-diphosphate => IMP + Diphosphate | cytosol | 2.4.2.8 | WP_091040163.1 | -
Pyrimidine oxygenase | H+ + NADH + O2 + Uracil => NAD+ + Ureidoacrylate peracid | cytosol | - | WP_091028267.1 and WP_091028280.1 | -
Peroxyureidoacrylate hydrolase | H2O + Ureidoacrylate peracid => Carbamate + H+ + Peroxyaminoacrylate | cytosol | 3.5.1.110 | WP_091027403.1 | -
Carbamate deaminase | Carbamate + 2 H+ => CO2 + Ammonium | cytosol | 4.2.1.104 | none (spontaneous) | -
Peroxyaminoacrylate reductase | NADH + Peroxyaminoacrylate => 3-Aminoacrylate + H2O + NAD+ | cytosol | - | WP_091040026.1 | -
3-aminoacrylate hydrolase | 3-Aminoacrylate + H+ + H2O => Malonate semialdehyde + Ammonium | cytosol | 3.5.1.- | WP_091039495.1 or WP_091040640.1 | -
Uracil phosphoribosyltransferase | 5-Phospho-alpha-D-ribose 1-diphosphate + Uracil => Diphosphate + UMP | cytosol | 2.4.2.9 | WP_091032111.1 or WP_091034400.1 | -
5'-nucleotidase (UMP) | H2O + UMP => Phosphate + Uridine | cytosol | 3.1.3.5 | WP_091028397.1 or WP_091040631.1 | -
UMP kinase | ATP + UMP <=> ADP + UDP | cytosol | 2.7.4.4 | WP_091029714.1 or WP_091038459.1 | -
Cytidylate kinase (CMP) | ATP + CMP <=> ADP + CDP | cytosol | 2.7.4.25 | WP_091038459.1 | -
Nucleoside-diphosphate kinase (ATP:CDP) | ATP + CDP <=> ADP + CTP | cytosol | 2.7.4.6 | WP_091039774.1 | -
Nucleoside-triphosphatase (CTP) | CTP + H2O => CDP + H+ + Phosphate | cytosol | 3.6.1.5 | WP_091029748.1 | -
Ribonucleoside-diphosphate reductase (CDP) | CDP + Reduced thioredoxin => DCDP + H2O + Oxidized thioredoxin | cytosol | 1.17.4.1 | WP_091030978.1 or WP_091033254.1 or WP_091040127.1 or (WP_091037878.1 and WP_091037881.1) | -
Cytidylate kinase (dCMP) | ATP + DCMP <=> ADP + DCDP | cytosol | 2.7.4.25 | WP_091038459.1 | -
Nucleoside-diphosphate kinase (ATP:dCDP) | ATP + DCDP <=> ADP + DCTP | cytosol | 2.7.4.6 | WP_091039774.1 | -
DCTP deaminase | DCTP + H+ + H2O => DUTP + Ammonium | cytosol | 3.5.4.13 | WP_091033075.1 | -
DUTP diphosphatase | DUTP + H2O => DUMP + H+ + Diphosphate | cytosol | 3.6.1.23 | WP_091030528.1 or WP_091031042.1 | -
5'-nucleotidase (dUMP) | DUMP + H2O => Deoxyuridine + Phosphate | cytosol | 3.1.3.89 | WP_091028397.1 or WP_091040631.1 | -
Deoxyuridine kinase (ATP:Deoxyuridine) | ATP + Deoxyuridine => ADP + DUMP + H+ | cytosol | 2.7.1.21 | WP_091040650.1 | -
Thymidylate synthase | DUMP + 5,10-Methylenetetrahydrofolate => 7,8-Dihydrofolate + DTMP | cytosol | 2.1.1.45 | WP_091027979.1 or WP_091029922.1 | -
DTMP kinase | ATP + DTMP <=> ADP + DTDP | cytosol | 2.7.4.9 | WP_091040212.1 | -
Nucleoside-diphosphate kinase (ATP:dTDP) | ATP + DTDP <=> ADP + DTTP | cytosol | 2.7.4.6 | WP_091039774.1 | -
Nucleoside triphosphate pyrophosphorylase (dttp) | DTTP + H2O => DTMP + H+ + Diphosphate | cytosol | 3.6.1.19 | WP_091030528.1 | -
5'-nucleotidase (dTMP) | DTMP + H2O => Phosphate + Thymidine | cytosol | 3.1.3.89 | WP_091028397.1 or WP_091040631.1 | -
Thymidine kinase (ATP:thymidine) | ATP + Thymidine => ADP + DTMP + H+ | cytosol | 2.7.1.21 | WP_091040650.1 | -
Nucleoside-diphosphate kinase (ATP:dUDP) | ATP + DUDP <=> ADP + DUTP | cytosol | 2.7.4.6 | WP_091039774.1 | -
Nucleoside triphosphate pyrophosphorylase (dctp) | DCTP + H2O => DCMP + H+ + Diphosphate | cytosol | 3.6.1.65 | WP_091030528.1 or WP_091040024.1 | -
5'-nucleotidase (dCMP) | DCMP + H2O => Deoxycytidine + Phosphate | cytosol | 3.1.3.89 | WP_091040631.1 | -
Nucleoside triphosphate pyrophosphorylase (ctp) | CTP + H2O => CMP + H+ + Diphosphate | cytosol | 3.6.1.8 | WP_091030528.1 or WP_091040024.1 | -
Diguanylate cyclase | 2 GTP => 2 Diphosphate + Cyclic diguanosine monophosphate | cytosol | - | WP_091031126.1 or WP_091032792.1 or WP_091033269.1 or WP_091037400.1 or WP_091037814.1 or WP_091037952.1 or WP_091038636.1 or WP_091039626.1 or WP_091039939.1 or WP_091039940.1 | -
GTP diphosphohydrolase | GTP + 2 H2O => GMP + 2 H+ + 2 Phosphate | cytosol | 3.6.1.5 | WP_091039698.1 | -
GTP amine hydrolysis (spontaneous) | GTP + H+ + H2O => Ammonium + XTP | cytosol | - | none (spontaneous) | -
Nucleoside triphosphate pyrophosphorylase (xtp) | H2O + XTP => H+ + Diphosphate + Xanthosine 5'-phosphate | cytosol | 3.6.1.66 | WP_091040286.1 | -
5'-nucleotidase (XMP) | H2O + Xanthosine 5'-phosphate => Phosphate + Xanthosine | cytosol | 3.1.3.5 | WP_091040631.1 | -
Guanylate cyclase | GTP => 3',5'-Cyclic GMP + Diphosphate | cytosol | 4.6.1.2 | WP_091037558.1 | -
3',5'-cyclic-nucleotide phosphodiesterase | 3',5'-Cyclic GMP + H2O => GMP + H+ | cytosol | 3.1.4.35 | WP_091039688.1 | -
Linear diguanylate phosphodiesterase | H2O + 5-Phosphoguanylyl(3->5)guanosine => 2 GMP + H+ | cytosol | - | - | -
Nucleoside-diphosphate kinase (ATP:GDP) | ATP + GDP <=> ADP + GTP | cytosol | 2.7.4.6 | WP_091039774.1 | -
Nucleoside-diphosphate kinase (ATP:UDP) | ATP + UDP <=> ADP + UTP | cytosol | 2.7.4.6 | WP_091039774.1 | -
Nucleoside triphosphate pyrophosphorylase (utp) | H2O + UTP => H+ + Diphosphate + UMP | cytosol | 3.6.1.8 | WP_091030528.1 | -
Nicotinate-nucleotide adenylyltransferase | ATP + H+ + Nicotinate D-ribonucleotide <=> Deamino-NAD+ + Diphosphate | cytosol | 2.7.7.18 | WP_091040085.1 or WP_091040741.1 | -
5'-nucleotidase (XMP) | H2O + Xanthosine 5'-phosphate => Phosphate + Xanthosine | periplasm | 3.1.3.5 | WP_091037932.1 | -
5'-nucleotidase (IMP) | H2O + IMP => Inosine + Phosphate | periplasm | 3.1.3.5 | WP_091037932.1 | -
5'-nucleotidase (UMP) | H2O + UMP => Phosphate + Uridine | periplasm | 3.1.3.5 | WP_091037932.1 | -
5'-nucleotidase (dCMP) | DCMP + H2O => Deoxycytidine + Phosphate | periplasm | 3.1.3.89 | WP_091037932.1 | -
5'-nucleotidase (CMP) | CMP + H2O => Cytidine + Phosphate | cytosol | 3.1.3.91 | WP_091040631.1 | -
Cytidine deaminase | Cytidine + H+ + H2O => Ammonium + Uridine | cytosol | 3.5.4.5 | WP_091032618.1 | -
5'-nucleotidase (CMP) | CMP + H2O => Cytidine + Phosphate | periplasm | 3.1.3.91 | WP_091037932.1 | -
5'-nucleotidase (dTMP) | DTMP + H2O => Phosphate + Thymidine | periplasm | 3.1.3.89 | WP_091037932.1 | -
5'-nucleotidase (dAMP) | DAMP + H2O => Deoxyadenosine + Phosphate | periplasm | 3.1.3.89 | WP_091037932.1 | -
5'-nucleotidase (AMP) | AMP + H2O => Adenosine + Phosphate | cytosol | 3.1.3.5 | WP_091040631.1 | -
Adenosine deaminase | Adenosine + H+ + H2O => Inosine + Ammonium | cytosol | 3.5.4.4 | WP_091031087.1 or WP_091037714.1 | -
Adenosine kinase | Adenosine + ATP => ADP + AMP + H+ | cytosol | 2.7.1.74 | WP_091031196.1 or WP_091040351.1 | -
5'-nucleotidase (AMP) | AMP + H2O => Adenosine + Phosphate | periplasm | 3.1.3.5 | WP_091037932.1 | -
5'-nucleotidase (dGMP) | DGMP + H2O => Deoxyguanosine + Phosphate | periplasm | 3.1.3.89 | WP_091037932.1 | -
5'-nucleotidase (GMP) | GMP + H2O => Guanosine + Phosphate | periplasm | 3.1.3.5 | WP_091037932.1 | -
Nucleoside-triphosphatase (GTP) | GTP + H2O => GDP + H+ + Phosphate | cytosol | 3.6.5.6 | WP_091029748.1 | -
Nucleoside triphosphate pyrophosphorylase (gtp) | GTP + H2O => GMP + H+ + Diphosphate | cytosol | 3.6.1.8 | WP_091030528.1 or WP_091040679.1 | -
Nucleoside triphosphate pyrophosphorylase (atp) | ATP + H2O => AMP + H+ + Diphosphate | cytosol | 3.6.1.8 | WP_091030528.1 | -
Nucleoside triphosphate tripolyhydrolase | GTP + H2O => Guanosine + Inorganic triphosphate | cytosol | - | WP_091040108.1 | -
Ribonucleoside-diphosphate reductase (ADP) | ADP + Reduced thioredoxin => DADP + H2O + Oxidized thioredoxin | cytosol | 1.17.4.1 | WP_091030978.1 or WP_091033254.1 or WP_091040127.1 or (WP_091037878.1 and WP_091037881.1) | -
Deoxyadenylate kinase | ATP + DAMP <=> ADP + DADP | cytosol | 2.7.4.3 | WP_091033233.1 or WP_091040351.1 | -
Nucleoside-diphosphate kinase (ATP:dADP) | ATP + DADP <=> ADP + DATP | cytosol | 2.7.4.6 | WP_091039774.1 | -
Nucleoside triphosphate pyrophosphorylase (datp) | DATP + H2O => DAMP + H+ + Diphosphate | cytosol | 3.6.1.19 | WP_091030528.1 | -
5'-nucleotidase (dAMP) | DAMP + H2O => Deoxyadenosine + Phosphate | cytosol | 3.1.3.89 | WP_091040631.1 | -
Deoxyadenosine deaminase | Deoxyadenosine + H+ + H2O => Deoxyinosine + Ammonium | cytosol | 3.5.4.4 | WP_091031087.1 | -
Ribonucleoside-diphosphate reductase (GDP) | GDP + Reduced thioredoxin => DGDP + H2O + Oxidized thioredoxin | cytosol | 1.17.4.1 | WP_091030978.1 or WP_091033254.1 or WP_091040127.1 or (WP_091037878.1 and WP_091037881.1) | -
Deoxyguanylate kinase (dGMP:ATP) | ATP + DGMP <=> ADP + DGDP | cytosol | 2.7.4.8 | WP_091034879.1 | -
Nucleoside-diphosphate kinase (ATP:dGDP) | ATP + DGDP <=> ADP + DGTP | cytosol | 2.7.4.6 | WP_091039774.1 | -
Nucleoside triphosphate pyrophosphorylase (dgtp) | DGTP + H2O => DGMP + H+ + Diphosphate | cytosol | 3.6.1.19 | WP_091030528.1 or WP_091040679.1 | -
5'-nucleotidase (dGMP) | DGMP + H2O => Deoxyguanosine + Phosphate | cytosol | 3.1.3.89 | WP_091040631.1 | -
Nucleoside triphosphate tripolyhydrolase | DGTP + H2O => Deoxyguanosine + Inorganic triphosphate | cytosol | 3.1.5.1 | WP_091040108.1 | -
Ribonucleoside-diphosphate reductase (UDP) | Reduced thioredoxin + UDP => DUDP + H2O + Oxidized thioredoxin | cytosol | 1.17.4.1 | WP_091030978.1 or WP_091033254.1 or WP_091040127.1 or (WP_091037878.1 and WP_091037881.1) | -

Subsystem: Nucleotide Salvage Pathway